Organism: Bos taurus
EC: 2.1.2.3; 3.5.4.10
Copies in the complex: 2

## Reactions catalysed
10-Formyltetrahydrofolate + AICAR <=> Tetrahydrofolic acid + Phosphoribosyl formamidocarboxamide
Inosinic acid + Water <=> Phosphoribosyl formamidocarboxamide

## Function
Bifunctional enzyme that catalyzes 2 steps in purine biosynthesis.

Enzyme or complex: Bifunctional purine biosynthesis protein PURH (ATIC, UniProt Q0VCK0)